A KEGG organism pathway
Organism: Vibrio fluvialis (Prokaryotes > Bacteria > other Gammaproteobacteria > Vibrio)
Derived from the reference map by orthology, which does not show that the pathway is active here.
Only part of this genome's gene assignments is listed here.

Reactions:
- L-Tryptophan => Indole. L-Tryptophan + H2O <=> Indole + Pyruvate + Ammonia (R00673, EC 4.1.99.1). Catalysed by tryptophanase: tnaA (AL536_07365).
- 3-Hydroxyanthranilate => Cinnavalininate. 2 3-Hydroxyanthranilate + 4 Oxygen <=> Cinnavalininate + 2 Superoxide + 2 Hydrogen peroxide + 2 H+ (R02670, EC 1.11.1.21). Catalysed by catalase-peroxidase: katG (AL536_14035).
- (Indol-3-yl)acetamide => Indole-3-acetate. (Indol-3-yl)acetamide + H2O <=> Indole-3-acetate + Ammonia (R03096, EC 3.5.1.4). Catalysed by amidase: AL536_03520.
- 2-Oxoadipate => Glutaryl-CoA. 2-Oxoadipate + CoA + NAD+ <=> Glutaryl-CoA + CO2 + NADH + H+ (R01933, EC 1.2.1.-). Catalysed by dihydrolipoyl dehydrogenase: lpdA (AL536_08215); 2-oxoglutarate dehydrogenase E2 component (dihydrolipoamide succinyltransferase): AL536_10035.
- Crotonoyl-CoA => (S)-3-Hydroxybutanoyl-CoA. (S)-3-Hydroxybutanoyl-CoA <=> Crotonoyl-CoA + H2O (R03026, EC 4.2.1.17). Catalysed by 3-hydroxyacyl-CoA dehydrogenase / enoyl-CoA hydratase / 3-hydroxybutyryl-CoA epimerase: AL536_15880; 3-hydroxyacyl-CoA dehydrogenase / enoyl-CoA hydratase / 3-hydroxybutyryl-CoA epimerase / enoyl-CoA isomerase: fadB (AL536_20400).
- (S)-3-Hydroxybutanoyl-CoA => Acetoacetyl-CoA. (S)-3-Hydroxybutanoyl-CoA + NAD+ <=> Acetoacetyl-CoA + NADH + H+ (R01975, EC 1.1.1.35). Catalysed by 3-hydroxyacyl-CoA dehydrogenase / enoyl-CoA hydratase / 3-hydroxybutyryl-CoA epimerase: AL536_15880; 3-hydroxyacyl-CoA dehydrogenase / enoyl-CoA hydratase / 3-hydroxybutyryl-CoA epimerase / enoyl-CoA isomerase: fadB.
- Acetoacetyl-CoA => Acetyl-CoA. 2 Acetyl-CoA <=> CoA + Acetoacetyl-CoA (R00238, EC 2.3.1.9). Catalysed by acetyl-CoA C-acetyltransferase: AL536_02950, AL536_05220.

The pathway described above: Tryptophan metabolism - Vibrio fluvialis
KEGG pathway vfl00380
Class: Metabolism > Amino acid metabolism
